Organism: Leptomonas pyrrhocoris. Proteins placed by automatic annotation (unreviewed entries).

Member: triose-phosphate isomerase (EC 5.3.1.1). Genes: ABB37_05629 (A0A0M9FZ48)
  D-glyceraldehyde 3-phosphate = dihydroxyacetone phosphate [RHEA:18585]
Member: phosphoenolpyruvate carboxykinase (ATP) (EC 4.1.1.49). Genes: ABB37_02323 (A0A0N0DYN0)
  oxaloacetate + ATP = phosphoenolpyruvate + ADP + CO2 [RHEA:18617]

Pathway: gluconeogenesis (carbohydrate biosynthesis) in Leptomonas pyrrhocoris.
